Polyketide sugar unit biosynthesis - Marinobacterium rhizophilum
KEGG pathway mrz00523
Organism: Marinobacterium rhizophilum (Prokaryotes > Bacteria > other Gammaproteobacteria > Marinobacterium)
Derived from the reference map by orthology, which does not show that the pathway is active here.
Only part of this genome's gene assignments is listed here.
Class: Metabolism > Metabolism of terpenoids and polyketides

dTDP-L-Rha biosynthesis, Glc-1P => dTDP-L-Rha (module M00793, complete in this genome):
1) D-Glucose 1-phosphate => dTDP-glucose. dTTP + D-Glucose 1-phosphate <=> Diphosphate + dTDP-glucose (R02328, EC 2.7.7.24). Catalysed by glucose-1-phosphate thymidylyltransferase: rfbA (KDW95_11750).
2) dTDP-glucose => dTDP-4-oxo-6-deoxy-D-glucose. dTDP-glucose <=> dTDP-4-oxo-6-deoxy-D-glucose + H2O (R06513, EC 4.2.1.46). Catalysed by dTDP-glucose 4,6-dehydratase: rfbB (KDW95_11760).
3) dTDP-4-oxo-6-deoxy-D-glucose <=> dTDP-4-dehydro-beta-L-rhamnose (R06514, EC 5.1.3.13). Catalysed by dTDP-4-dehydrorhamnose 3,5-epimerase: rfbC (KDW95_11745).
4) dTDP-4-dehydro-beta-L-rhamnose => dTDP-L-rhamnose. dTDP-L-rhamnose + NADP+ <=> dTDP-4-dehydro-beta-L-rhamnose + NADPH + H+ (R02777, EC 1.1.1.133). Catalysed by dTDP-4-dehydrorhamnose reductase: rfbD (KDW95_11755), rfbD (KDW95_17690).

Modules complete in this genome:
  dTDP-L-Rha biosynthesis, Glc-1P => dTDP-L-Rha (M00793)
